Glutamate metabolism in Gloeobacter violaceus PCC 7421
Subsystem of EMBL GEMs Gloeobacter violaceus PCC 7421, a genome-scale metabolic model of Gloeobacter violaceus PCC 7421. It holds 3 reactions and 3 genes.
The model file names no subsystems; reactions are grouped by the subsystem or pathway that their identifiers have in BiGG, VMH, KEGG or MetaCyc, so a group may be only a fragment of its pathway.

1. Glutamine synthetase, EC 6.3.1.2
   ATP + L-Glutamate + Ammonium → ADP + L-Glutamine + H+ + Phosphate  (cytosol)
   Genes: NP_923998.1 or NP_925445.1

2. Glutamate dehydrogenase  NAD, EC 1.4.1.4
   L-Glutamate + H2O + NAD+ → 2-Oxoglutarate + H+ + NADH + Ammonium  (cytosol)
   Genes: NP_924079.1

3. Glutamate dehydrogenase (NADP), EC 1.4.1.4
   L-Glutamate + H2O + NADP+ ⇌ 2-Oxoglutarate + H+ + NADPH + Ammonium  (cytosol)
   Genes: NP_924079.1

Genes: NP_923998.1, NP_925445.1, NP_924079.1